Pecam1
Organism: Rattus norvegicus (translated from human by orthology)
Modification: phosphorylation
Evidence: text mining, prediction, high-throughput screens or automatic expansion of pathway diagrams; not curated as such by hand; the effect may be indirect

Proteins and sites reported downstream:
- Nos3: Ser1176 [REACH; PMID 34059731]